Heme O biosynthesis in Pedobacter ginsengisoli

Class: Porphyrin-containing compound metabolism. Proteins placed by automatic annotation (unreviewed entries).

Sub-pathway: heme O from protoheme
Step 1 of 1: heme o synthase (EC 2.5.1.141). Genes: cyoE (CPT03_20235, A0A2D1UAH8)
  heme b + (2E,6E)-farnesyl diphosphate + H2O = Fe(II)-heme o + diphosphate [RHEA:28070]
